Organism: Brassica oleracea
Source: MapMan bin assignment (PLAZA 5.0)

Genes assigned to this bin (4):
BolC4t28666H, BolC4t22268H, BolC1t00599H, BolC3t20995H

MapMan bin: Protein modification > phosphorylation > protein kinase (Aurora)
Identifier: 18.4.7
Parent bin: Protein modification > phosphorylation
